EMBL GEMs Marinobacter adhaerens HP15: Alternate Carbon Metabolism
Organism: Marinobacter adhaerens HP15
70 reactions and 68 genes.
The model file names no subsystems; reactions are grouped by the subsystem or pathway that their identifiers have in BiGG, VMH, KEGG or MetaCyc, so a group may be only a fragment of its pathway.

reaction | equation | compartment | EC | gene rule | PMID
2hh24dd hydratase | H2O + 2-Hydroxyhepta-2-4-dienedioate -> 2,4-Dihydroxyhept-2-enedioate | cytosol | - | dmpH [WP_014576582_1] or dmpH [WP_014579152_1] | -
2,4-dihydroxyhept-2-ene-1,7-dioic acid aldolase | 2,4-Dihydroxyhept-2-enedioate -> Pyruvate + Succinic semialdehyde | cytosol | 4.1.2.52 | - | -
Methylisocitrate lyase | Methylisocitrate <-> Pyruvate + Succinate | cytosol | 4.1.3.30 | prpB [WP_014577286_1] | -
3-oxoacid CoA-transferase (Succinyl-CoA: 3-methylbutanoate) | Succinyl-CoA + 3-Methylbutanoic acid <-> Succinate + Isovaleryl-CoA | cytosol | - | KQ249_RS07855 [WP_014576250_1] | -
4-methyl-2-oxopentaoate dehydrogenase (ferredoxin) | 4-Methyl-2-oxopentanoate + Coenzyme A + Ferredoxin (oxidized form 4:2) <-> CO2 + H+ + Isovaleryl-CoA + Ferredoxin (reduced form 4:2) | cytosol | - | - | -
Propanoyl-CoA: succinate CoA-transferase | Propanoyl-CoA + Succinate -> Propionate (n-C3:0) + Succinyl-CoA | cytosol | 2.8.3.1 | KQ249_RS07855 [WP_014576250_1] | -
Acetate-CoA ligase (ADP-forming) | ATP + Coenzyme A + Propionate (n-C3:0) -> ADP + Phosphate + Propanoyl-CoA | cytosol | 6.2.1.13 | acs [WP_014576305_1] | -
2-methylcitrate synthase | H2O + Oxaloacetate + Propanoyl-CoA -> 2-Methylcitrate + Coenzyme A + H+ | cytosol | 2.3.3.5 | prpC [WP_014577285_1] | -
2-methylcitrate dehydratase | 2-Methylcitrate -> Cis-2-Methylaconitate + H2O | cytosol | 4.2.1.79 | prpD [WP_014577282_1] | -
2-methylisocitrate dehydratase | Cis-2-Methylaconitate + H2O <-> Methylisocitrate | cytosol | 4.2.1.99 | acnD [WP_014577284_1] or KQ249_RS15155 [WP_014577535_1] or acnA [WP_014578610_1] | -
Phosphate acetyltransferase | Phosphate + Propanoyl-CoA -> Coenzyme A + Propanoyl phosphate | cytosol | 2.3.1.8 | pta [WP_041645185_1] | -
Propionate kinase | ADP + Propanoyl phosphate <-> ATP + Propionate (n-C3:0) | cytosol | 2.7.2.15 | KQ249_RS11660 [WP_014576910_1] | -
5-dehydro-D-gluconate reductase | 5-Dehydro-D-gluconate + H+ + Nicotinamide adenine dinucleotide phosphate - reduced <-> D-Gluconate + Nicotinamide adenine dinucleotide phosphate | cytosol | 1.1.1.69 | KQ249_RS02890 [WP_014579043_1] | -
Arabinose-5-phosphate isomerase | D-Ribulose 5-phosphate <-> D-Arabinose 5-phosphate | cytosol | 5.3.1.13 | KQ249_RS10410 [WP_014576697_1] | -
N-acetylmuramate 6-phosphate hydrolase | N-acetylmuramate 6-phosphate + H2O -> N-Acetyl-D-glucosamine 6-phosphate + D-Lactate | cytosol | 4.2.1.126 | - | -
N-acetylmannosamine 6-phosphate epimerase | N-Acetyl-D-mannosamine 6-phosphate <-> N-Acetyl-D-glucosamine 6-phosphate | cytosol | 5.1.3.9 | - | -
Alcohol dehydrogenase (methanol) | Methanol + Nicotinamide adenine dinucleotide <-> Formaldehyde + H+ + Nicotinamide adenine dinucleotide - reduced | cytosol | 1.1.1.244 | ercA [WP_014578345_1] | -
Alcohol dehydrogenase (glycerol) | D-Glyceraldehyde + H+ + Nicotinamide adenine dinucleotide - reduced <-> Glycerol + Nicotinamide adenine dinucleotide | cytosol | 1.1.1.72 | KQ249_RS14210 [WP_014577373_1] or KQ249_RS03320 [WP_014579132_1] | -
Glycerol kinase | ATP + Glycerol -> ADP + Glycerol 3-phosphate + H+ | cytosol | 2.7.1.30 | glpK [WP_014576256_1] or glpK [WP_014577505_1] | -
Glycerol-3-phosphate dehydrogenase (NADP) | Glycerol 3-phosphate + Nicotinamide adenine dinucleotide phosphate <-> Dihydroxyacetone phosphate + H+ + Nicotinamide adenine dinucleotide phosphate - reduced | cytosol | 1.1.1.94 | KQ249_RS12955 [WP_008171642_1] | -
Alcohol dehydrogenase (butanol) | Nicotinamide adenine dinucleotide + Butanol <-> Butanal + H+ + Nicotinamide adenine dinucleotide - reduced | cytosol | 1.1.1, 1.1.1.- | KQ249_RS14210 [WP_014577373_1] or ercA [WP_014578345_1] | -
Aldehyde dehydrogenase (propanal, NADP) | H2O + Nicotinamide adenine dinucleotide phosphate + Propanal -> 2 H+ + Nicotinamide adenine dinucleotide phosphate - reduced + Propionate (n-C3:0) | cytosol | - | exaC [WP_041646366_1] | -
N-acetyl-D-mannosamine kinase | N-Acetyl-D-mannosamine + ATP -> N-Acetyl-D-mannosamine 6-phosphate + ADP + H+ | cytosol | 2.7.1.60 | - | -
L-fucose isomerase | D Arabinose <-> D-Ribulose | cytosol | 5.3.1.3 | mutS [WP_014576521_1] | -
Arginine deiminase | L-Arginine + H2O -> L-Citrulline + Ammonium | cytosol | 3.5.3.6 | KQ249_RS03170 [WP_014579102_1] | -
3,5-cyclic-nucleotide phosphodiesterase | H2O + Cyclic diguanosine monophosphate -> H+ + 5-Phosphoguanylyl(3->5)guanosine | cytosol | - | KQ249_RS05715 [WP_008169641_1] or KQ249_RS04465 [WP_014575699_1] or KQ249_RS08175 [WP_014576301_1] or KQ249_RS09250 [WP_014576503_1] or KQ249_RS09385 [WP_014576527_1] or WP_014578813.1 or KQ249_RS03480 [WP_014579164_1] or KQ249_RS03800 [WP_014579223_1] or KQ249_RS16745 [WP_041645390_1] or KQ249_RS03475 [WP_041646472_1] or KQ249_RS00980 [WP_049784500_1] | -
Beta-fructofuranosidase | H2O + Sucrose 6-phosphate -> D-Fructose + D-Glucose 6-phosphate | cytosol | 3.2.1.26 | - | -
Phosphoglucomutase | D-Glucose 1-phosphate <-> D-Glucose 6-phosphate | cytosol | 5.4.2.5 | KQ249_RS05135 [WP_014575824_1] | -
Formyl-CoA Transferase | Formyl-CoA + Oxalate <-> Formate + Oxalyl-CoA | cytosol | 2.8.3.16 | KQ249_RS11240 [WP_014576838_1] | -
Fructose-1-phosphate kinase | ATP + D-Fructose 1-phosphate -> ADP + D-Fructose 1,6-bisphosphate + H+ | cytosol | 2.7.1.56 | pfkB [WP_014578856_1] | -
Hydroxypyruvate isomerase | Hydroxypyruvate <-> 2-Hydroxy-3-oxopropanoate | cytosol | 5.3.1.22 | hyi [WP_008175692_1] | -
Tartronate semialdehyde reductase | 2-Hydroxy-3-oxopropanoate + H+ + Nicotinamide adenine dinucleotide - reduced <-> (R)-Glycerate + Nicotinamide adenine dinucleotide | cytosol | 1.1.1.60 | KQ249_RS00755 [WP_014578655_1] | -
Hydroxypyruvate reductase (NADH) | H+ + Hydroxypyruvate + Nicotinamide adenine dinucleotide - reduced -> (R)-Glycerate + Nicotinamide adenine dinucleotide | cytosol | 1.1.1.81 | KQ249_RS02950 [WP_014579057_1] or KQ249_RS18735 [WP_041645545_1] | -
Hydroxypyruvate reductase (NADPH) | H+ + Hydroxypyruvate + Nicotinamide adenine dinucleotide phosphate - reduced -> (R)-Glycerate + Nicotinamide adenine dinucleotide phosphate | cytosol | 1.1.1.81 | KQ249_RS02950 [WP_014579057_1] | -
Ketoinositol reductase | Myo-Inositol + Nicotinamide adenine dinucleotide phosphate <-> H+ + Nicotinamide adenine dinucleotide phosphate - reduced + 2-Inosose | cytosol | - | KQ249_RS12105 [WP_014576976_1] | -
Lactaldehyde dehydrogenase | H2O + L-Lactaldehyde + Nicotinamide adenine dinucleotide -> 2 H+ + L-Lactate + Nicotinamide adenine dinucleotide - reduced | cytosol | 1.2.1.22 | KQ249_RS03320 [WP_014579132_1] | -
Lacaldehyde reductase (S-propane-1,2-diol forming) | H+ + L-Lactaldehyde + Nicotinamide adenine dinucleotide - reduced <-> (S)-Propane-1,2-diol + Nicotinamide adenine dinucleotide | cytosol | 1.1.1.77 | KQ249_RS14210 [WP_014577373_1] | -
Malate decarboxylating oxidoreductase (decarboxylating) | D-Malate + Nicotinamide adenine dinucleotide -> CO2 + Nicotinamide adenine dinucleotide - reduced + Pyruvate | cytosol | 1.1.1.83 | KQ249_RS08225 [WP_008176115_1] | -
2-oxopent-4-enoate hydratase | H2O + 2-Oxopent-4-enoate -> 4-Hydroxy-2-oxopentanoate | cytosol | 4.2.1.80 | dmpH [WP_014576582_1] or dmpE [WP_014579149_1] or dmpH [WP_014579152_1] | -
4-hydroxy-2-oxopentanoate aldolase | 4-Hydroxy-2-oxopentanoate -> Acetaldehyde + Pyruvate | cytosol | 4.1.3.39 | dmpG [WP_014576581_1] or dmpG [WP_014579151_1] | -
Aldehyde dehydrogenase (acetaldehyde, NAD) | Acetaldehyde + H2O + Nicotinamide adenine dinucleotide -> Acetate + 2 H+ + Nicotinamide adenine dinucleotide - reduced | cytosol | 1.2.1.5 | KQ249_RS14895 [WP_014577493_1] or exaC [WP_041646366_1] | -
Aldehyde dehydrogenase (acetaldehyde, NADP) | Acetaldehyde + H2O + Nicotinamide adenine dinucleotide phosphate -> Acetate + 2 H+ + Nicotinamide adenine dinucleotide phosphate - reduced | cytosol | 1.2.1.5 | exaC [WP_041646366_1] | -
Phenylacetate-CoA ligase | ATP + Coenzyme A + Phenylacetic acid -> AMP + Phenylacetyl-CoA + Diphosphate | cytosol | 6.2.1.30 | paaK [WP_014577966_1] | -
Ring 1,2-phenylacetyl-CoA epoxidase (NADPH) | H+ + Nicotinamide adenine dinucleotide phosphate - reduced + O2 + Phenylacetyl-CoA -> H2O + Nicotinamide adenine dinucleotide phosphate + Ring 1,2-epoxyphenylacetyl-CoA | cytosol | - | - | -
Ring 1,2-epoxyphenylacetyl-CoA isomerase (oxepin-CoA forming) | Ring 1,2-epoxyphenylacetyl-CoA <-> 2-oxepin-2(3H)-ylideneacetyl-CoA | cytosol | - | paaG [WP_014577962_1] | -
Oxepin-CoA hydrolase/ 3-oxo-5,6-dehydrosuberyl-CoA semialdehyde dehydrogenase (NADP+) | 2-oxepin-2(3H)-ylideneacetyl-CoA + 2 H2O + Nicotinamide adenine dinucleotide phosphate -> 3-oxo-5,6-dehydrosuberyl-CoA + 2 H+ + Nicotinamide adenine dinucleotide phosphate - reduced | cytosol | - | KQ249_RS13450 [WP_014577221_1] | -
3-oxo-5,6-dehydrosuberyl-CoA thiolase | 3-oxo-5,6-dehydrosuberyl-CoA + Coenzyme A -> 2,3-dehydroadipyl-CoA + Acetyl-CoA | cytosol | 2.3.1.223 | paaG [WP_014577962_1] and WP_041646301.1 | -
2,3-dehydroadipyl-CoA hydratase | 2,3-dehydroadipyl-CoA + H2O <-> (3S)-3-Hydroxyadipyl-CoA | cytosol | 4.2.1.17 | KQ249_RS08675 [WP_014576392_1] | -
3-hydroxyadipyl-CoA dehydrogenase (NAD+) | (3S)-3-Hydroxyadipyl-CoA + Nicotinamide adenine dinucleotide <-> H+ + Nicotinamide adenine dinucleotide - reduced + 3-Oxoadipyl-CoA | cytosol | 1.1.1.35 | - | -
Phosphoglycolate phosphatase | 2-Phosphoglycolate + H2O -> Glycolate + Phosphate | cytosol | 3.1.3.18 | gph [WP_014576674_1] or KQ249_RS20430 [WP_014578485_1] or KQ249_RS18895 [WP_041645559_1] | -
Glycolate oxidase | Glycolate + Ubiquinone-8 -> Glyoxylate + Ubiquinol-8 | cytosol | - | (KQ249_RS19220 [WP_008169283_1] and glcE [WP_014578257_1]) or (KQ249_RS19220 [WP_008169283_1] and glcF [WP_008169287_1] and glcE [WP_014578257_1]) | -
Glycolate oxidase | Glycolate + Menaquinone 8 -> Glyoxylate + Menaquinol 8 | cytosol | - | (KQ249_RS19220 [WP_008169283_1] and glcE [WP_014578257_1]) or (KQ249_RS19220 [WP_008169283_1] and glcF [WP_008169287_1] and glcE [WP_014578257_1]) | -
Glycolate oxidase | 2-Demethylmenaquinone 8 + Glycolate -> 2-Demethylmenaquinol 8 + Glyoxylate | cytosol | - | (KQ249_RS19220 [WP_008169283_1] and glcE [WP_014578257_1]) or (KQ249_RS19220 [WP_008169283_1] and glcF [WP_008169287_1] and glcE [WP_014578257_1]) | -
Phosphomannomutase | D-Mannose 1-phosphate <-> D-Mannose 6-phosphate | cytosol | 5.4.2.8 | KQ249_RS05135 [WP_014575824_1] or KQ249_RS20990 [WP_014578507_1] | -
Mannose-6-phosphate isomerase | D-Mannose 6-phosphate <-> D-Fructose 6-phosphate | cytosol | 5.3.1.8 | KQ249_RS06365 [WP_014576005_1] | -
Phosphopentomutase | Alpha-D-Ribose 1-phosphate <-> Alpha-D-Ribose 5-phosphate | cytosol | 5.4.2, 5.4.2.2, 5.4.2.7 | KQ249_RS05135 [WP_014575824_1] | -
UDPglucose 4-epimerase | UDPglucose <-> UDPgalactose | cytosol | 5.1.3.2 | KQ249_RS13570 [WP_014577243_1] or KQ249_RS13620 [WP_014577253_1] or WP_014577398.1 or WP_014577686.1 or KQ249_RS16065 [WP_014577689_1] or pseB [WP_041645350_1] | -
Xylose isomerase | D-Xylose <-> D-Xylulose | cytosol | 5.3.1.5 | - | -
Xylulokinase | ATP + D-Xylulose -> ADP + H+ + D-Xylulose 5-phosphate | cytosol | 2.7.1.17 | KQ249_RS12160 [WP_014576986_1] | -
Amylomaltase (maltotriose) | Maltose + Maltotriose -> D-Glucose + Maltotetraose | cytosol | 2.4.1.25 | malQ [WP_014577090_1] | -
Amylomaltase (maltotetraose) | Maltose + Maltotetraose -> D-Glucose + Maltopentaose | cytosol | 2.4.1.25 | malQ [WP_014577090_1] | -
Amylomaltase (maltopentaose) | Maltose + Maltopentaose -> D-Glucose + Maltohexaose | cytosol | 2.4.1.25 | malQ [WP_014577090_1] | -
Amylomaltase (maltohexaose) | Maltose + Maltohexaose -> D-Glucose + Maltoheptaose | cytosol | 2.4.1.25 | malQ [WP_014577090_1] | -
Maltooligosyltrehalose synthase (maltopentaose) | Maltopentaose -> Maltotriosyltrehalose | cytosol | - | - | -
Maltooligosyltrehalose trehalohydrolase (maltotriosyltrehalose) | H2O + Maltotriosyltrehalose -> Maltotriose + Trehalose | cytosol | - | - | -
Maltose trehalose isomerase | Trehalose <-> Maltose | cytosol | 5.4.99.16 | KQ249_RS09860 [WP_014576614_1] | -
Gamma-glutamyl-gamma aminobutyric acid dehydrogenase | Gamma-glutamyl-gamma-butyraldehyde + H2O + Nicotinamide adenine dinucleotide phosphate <-> Gamma-glutamyl-gamma aminobutyric acid + 2 H+ + Nicotinamide adenine dinucleotide phosphate - reduced | cytosol | 1.2.1.- | - | -
Gamma-glutamyl-gamma-aminobutyric acid hydrolase | Gamma-glutamyl-gamma aminobutyric acid + H2O -> 4-Aminobutanoate + L-Glutamate | cytosol | 3.5.1.94 | - | -
Gamma glutamyl putrescine synthase | ATP + L-Glutamate + Putrescine -> ADP + Gamma-glutamyl-putrescine + H+ + Phosphate | cytosol | 6.3.1.11 | KQ249_RS08845 [WP_014576422_1] | -
Gamma glutamyl putrescine oxidase | Gamma-glutamyl-putrescine + H2O + O2 -> Gamma-glutamyl-gamma-butyraldehyde + Hydrogen peroxide + Ammonium | cytosol | - | KQ249_RS08855 [WP_041645057_1] | -